Proteasomal Pup-dependent pathway in Mycobacterium longobardum

Class: Protein degradation. Proteins placed by automatic annotation (unreviewed entries).

Other members. Genes: pafA (AWC16_09090, A0A1X1YLT9), prcA (AWC16_08860, A0A1X1YMZ3), AWC16_08845 (A0A1X1YMZ5), pup (AWC16_08850, A0A1X1YN01), prcB (AWC16_08855, A0A1X1YN08)
